Propanoate degradation in Mycobacterium tuberculosis H37Ra

Class: Organic acid metabolism. Proteins placed by automatic annotation (unreviewed entries).

Member: aconitate hydratase (EC 4.2.1.3); 2-methylisocitrate dehydratase (EC 4.2.1.99). Genes: acn (MRA_1485, A5U2H9)
  citrate = D-threo-isocitrate [RHEA:10336]
  (2S,3R)-3-hydroxybutane-1,2,3-tricarboxylate = 2-methyl-cis-aconitate + H2O [RHEA:17941]
